Nitrotoluene degradation - Streptomyces atratus
KEGG pathway sata00633
Organism: Streptomyces atratus (Prokaryotes > Bacteria > Actinomycetota > Streptomyces)
The steps and any description are KEGG's general ones. This genome's genes are matched to them by orthology.
Only part of this genome's gene assignments is listed here.
Class: Metabolism > Xenobiotics biodegradation and metabolism

Reactions
* 2,4-Diamino-6-nitrotoluene <=> 2,4-Diamino-6-hydroxylaminotoluene (R08034, EC 1.12.99.6). Catalysed by hydrogenase large subunit: C5746_37560; hydrogenase small subunit: C5746_37555.
